Organism: Penicillium rubens Wisconsin 54-1255. Proteins placed by automatic annotation (unreviewed entries).

Sub-pathway: FMN from riboflavin (ATP route)
Step 1 of 1: riboflavin kinase (EC 2.7.1.26). Genes: Pc22g08590 (B6HSQ4)
  riboflavin + ATP = FMN + ADP + H(+) [RHEA:14357]

Pathway: FMN biosynthesis (cofactor biosynthesis) in Penicillium rubens Wisconsin 54-1255.
